Pathway: Pyruvate metabolism - Bipolaris oryzae
KEGG pathway bor00620
Organism: Bipolaris oryzae (Eukaryotes > Fungi > Ascomycetes > Dothideomycetes)
Derived from the reference map by orthology, which does not show that the pathway is active here.
Class: Metabolism > Carbohydrate metabolism

## Reactions
* Pyruvate + Thiamin diphosphate => 2-(alpha-Hydroxyethyl)thiamine diphosphate. Pyruvate + Thiamin diphosphate <=> 2-(alpha-Hydroxyethyl)thiamine diphosphate + CO2 (R00014, EC 1.2.4.1). Catalysed by pyruvate dehydrogenase E1 component subunit alpha: COCMIDRAFT_34533; pyruvate dehydrogenase E1 component subunit beta: COCMIDRAFT_90287.
* 2-(alpha-Hydroxyethyl)thiamine diphosphate + Enzyme N6-(lipoyl)lysine <=> [Dihydrolipoyllysine-residue acetyltransferase] S-acetyldihydrolipoyllysine + Thiamin diphosphate (R03270, EC 1.2.4.1). Catalysed by pyruvate dehydrogenase E1 component subunit alpha: COCMIDRAFT_34533; pyruvate dehydrogenase E1 component subunit beta: COCMIDRAFT_90287.
* [Dihydrolipoyllysine-residue acetyltransferase] S-acetyldihydrolipoyllysine <=> Acetyl-CoA + Enzyme N6-(dihydrolipoyl)lysine. Acetyl-CoA + Enzyme N6-(dihydrolipoyl)lysine <=> CoA + [Dihydrolipoyllysine-residue acetyltransferase] S-acetyldihydrolipoyllysine (R02569, EC 2.3.1.12). Catalysed by pyruvate dehydrogenase E2 component (dihydrolipoyllysine-residue acetyltransferase): COCMIDRAFT_37560.
* (S)-Malate <=> Pyruvate + CO2. (S)-Malate + NADP+ <=> Pyruvate + CO2 + NADPH + H+ (R00216, EC 1.1.1.40). Catalysed by malate dehydrogenase (oxaloacetate-decarboxylating)(NADP+): COCMIDRAFT_31381.
* Acetyl phosphate <=> Acetate. ATP + Acetate <=> ADP + Acetyl phosphate (R00315, EC 2.7.2.1). Catalysed by acetate kinase: COCMIDRAFT_34393.
* Oxaloacetate <=> (S)-Malate. (S)-Malate + NAD+ <=> Oxaloacetate + NADH + H+ (R00342, EC 1.1.1.37). Catalysed by malate dehydrogenase: COCMIDRAFT_29463, COCMIDRAFT_85710.
* Phosphoenolpyruvate => Pyruvate. ATP + Pyruvate <=> ADP + Phosphoenolpyruvate (R00200, EC 2.7.1.40). Catalysed by pyruvate kinase: COCMIDRAFT_24978.
* Acetyl phosphate => Acetate. Acetyl phosphate + H2O <=> Acetate + Orthophosphate (R00317, EC 3.6.1.7). Catalysed by acylphosphatase: COCMIDRAFT_35775.
* Acetyl-CoA => Acetate. Acetyl-CoA + H2O <=> CoA + Acetate (R00227, EC 3.1.2.1). Catalysed by acetyl-CoA hydrolase: COCMIDRAFT_106926.
* Acetate <=> Acetyl adenylate. ATP + Acetate <=> Diphosphate + Acetyl adenylate (R00316, EC 6.2.1.1). Catalysed by acetyl-CoA synthetase: COCMIDRAFT_32303.
* Acetyl adenylate <=> Acetyl-CoA. Acetyl adenylate + CoA <=> AMP + Acetyl-CoA (R00236, EC 6.2.1.1). Catalysed by acetyl-CoA synthetase: COCMIDRAFT_32303.
* Acetyl-CoA => Acetoacetyl-CoA. 2 Acetyl-CoA <=> CoA + Acetoacetyl-CoA (R00238, EC 2.3.1.9). Catalysed by acetyl-CoA C-acetyltransferase: COCMIDRAFT_105956, COCMIDRAFT_37719.
* Acetyl-CoA => (R)-2-Hydroxybutane-1,2,4-tricarboxylate. Acetyl-CoA + H2O + 2-Oxoglutarate <=> (R)-2-Hydroxybutane-1,2,4-tricarboxylate + CoA (R00271, EC 2.3.3.14). Catalysed by homocitrate synthase: COCMIDRAFT_95545.
* Acetyl-CoA => (S)-Malate. (S)-Malate + CoA <=> Acetyl-CoA + H2O + Glyoxylate (R00472, EC 2.3.3.9). Catalysed by malate synthase: COCMIDRAFT_38815.
* (S)-Malate <=> Pyruvate. (S)-Malate + NAD+ <=> Pyruvate + CO2 + NADH + H+ (R00214, EC 1.1.1.38). Catalysed by malate dehydrogenase (oxaloacetate-decarboxylating): COCMIDRAFT_28634.
* Pyruvate => Oxaloacetate. ATP + Pyruvate + HCO3- <=> ADP + Orthophosphate + Oxaloacetate (R00344, EC 6.4.1.1). Catalysed by pyruvate carboxylase: COCMIDRAFT_6042.
* Acetyl-CoA => Malonyl-CoA. ATP + Acetyl-CoA + HCO3- <=> ADP + Orthophosphate + Malonyl-CoA (R00742, EC 6.4.1.2). Catalysed by acetyl-CoA carboxylase / biotin carboxylase 1: COCMIDRAFT_103126.
* Acetyl-CoA => alpha-Isopropylmalate. alpha-Isopropylmalate + CoA <=> Acetyl-CoA + 3-Methyl-2-oxobutanoic acid + H2O (R01213, EC 2.3.3.13). Catalysed by 2-isopropylmalate synthase: COCMIDRAFT_9873.
* (R)-Lactate => Pyruvate. (R)-Lactate + 2 Ferricytochrome c <=> Pyruvate + 2 Ferrocytochrome c + 2 H+ (R00197, EC 1.1.2.4). Catalysed by D-lactate dehydrogenase (cytochrome): COCMIDRAFT_22651, COCMIDRAFT_83001, COCMIDRAFT_88442, COCMIDRAFT_89134.
* Pyruvate => (R)-Lactate. Pyruvate + (R)-2-Hydroxyglutarate <=> (R)-Lactate + 2-Oxoglutarate (R11593, EC 1.1.99.40). Catalysed by (R)-2-hydroxyglutarate---pyruvate transhydrogenase: COCMIDRAFT_93512.
* Oxaloacetate <=> Phosphoenolpyruvate. ATP + Oxaloacetate <=> ADP + Phosphoenolpyruvate + CO2 (R00341, EC 4.1.1.49). Catalysed by phosphoenolpyruvate carboxykinase (ATP): COCMIDRAFT_33422.
* Phosphoenolpyruvate => Pyruvate. Nucleoside triphosphate + Pyruvate <=> NDP + Phosphoenolpyruvate (R02320, EC 2.7.1.40). Catalysed by pyruvate kinase: COCMIDRAFT_24978.
* (S)-Malate <=> Fumarate. (S)-Malate <=> Fumarate + H2O (R01082, EC 4.2.1.2). Catalysed by fumarate hydratase, class II: COCMIDRAFT_34253.
* (S)-Lactate => Pyruvate. (S)-Lactate + 2 Ferricytochrome c <=> Pyruvate + 2 Ferrocytochrome c + 2 H+ (R00196, EC 1.1.2.3). Catalysed by L-lactate dehydrogenase (cytochrome): COCMIDRAFT_101250, COCMIDRAFT_110448, COCMIDRAFT_82318, COCMIDRAFT_9997.
* (S)-Lactate => Acetate. (S)-Lactate + Oxygen <=> Acetate + CO2 + H2O (R00319, EC 1.13.12.4). Catalysed by lactate 2-monooxygenase: COCMIDRAFT_92461.
* (S)-Lactate <=> Pyruvate. (S)-Lactate + NAD+ <=> Pyruvate + NADH + H+ (R00703, EC 1.1.1.27). Catalysed by L-lactate dehydrogenase: COCMIDRAFT_95997.
* Ethanol <=> Acetaldehyde. Ethanol + NADP+ <=> Acetaldehyde + NADPH + H+ (R00746, EC 1.1.1.2). Catalysed by alcohol dehydrogenase (NADP+): COCMIDRAFT_26596, COCMIDRAFT_29558, COCMIDRAFT_4361.
* Acetaldehyde <=> Acetate. Acetaldehyde + NAD+ + H2O <=> Acetate + NADH + H+ (R00710, EC 1.2.1.3). Catalysed by aldehyde dehydrogenase (NAD+): COCMIDRAFT_29981, COCMIDRAFT_30502, COCMIDRAFT_30862, COCMIDRAFT_32888, COCMIDRAFT_37529, COCMIDRAFT_38931, COCMIDRAFT_7394, COCMIDRAFT_7628, COCMIDRAFT_8129, COCMIDRAFT_81305, COCMIDRAFT_8285, COCMIDRAFT_95216.
* Ethanol <=> Acetaldehyde. Ethanol + NAD+ <=> Acetaldehyde + NADH + H+ (R00754, EC 1.1.1.1). Catalysed by S-(hydroxymethyl)glutathione dehydrogenase / alcohol dehydrogenase: COCMIDRAFT_100745; alcohol dehydrogenase, propanol-preferring: COCMIDRAFT_107282, COCMIDRAFT_28308, COCMIDRAFT_31595, COCMIDRAFT_34549, COCMIDRAFT_41157, COCMIDRAFT_81326.
* (R)-S-Lactoylglutathione => (R)-Lactate. (R)-S-Lactoylglutathione + H2O <=> Glutathione + (R)-Lactate (R01736, EC 3.1.2.6). Catalysed by hydroxyacylglutathione hydrolase: COCMIDRAFT_83160.
* (R)-Lactaldehyde <=> Methylglyoxal. (R)-Lactaldehyde + NAD+ <=> Methylglyoxal + NADH + H+ (R02527, EC 1.1.1.79). Catalysed by glyoxylate/hydroxypyruvate reductase: COCMIDRAFT_8481.
* Methylglyoxal => (R)-Lactate. (R)-Lactate <=> Methylglyoxal + H2O (R09796, EC 4.2.1.130). Catalysed by D-lactate dehydratase: COCMIDRAFT_9161.
* (R)-S-Lactoylglutathione <=> Methylglyoxal. (R)-S-Lactoylglutathione <=> Glutathione + Methylglyoxal (R02530, EC 4.4.1.5). Catalysed by lactoylglutathione lyase: COCMIDRAFT_86956, COCMIDRAFT_87455.
